A KEGG organism pathway
Organism: Candidiatus Paracoxiella cheracis (Prokaryotes > Bacteria > other Gammaproteobacteria > Paracoxiella)
The steps and any description are KEGG's general ones. This genome's genes are matched to them by orthology.
Only part of this genome's gene assignments is listed here.

## Reactions
  D-Glucose 1-phosphate => UDP-glucose. UTP + D-Glucose 1-phosphate <=> Diphosphate + UDP-glucose (R00289, EC 2.7.7.9). Catalysed by UTP--glucose-1-phosphate uridylyltransferase: galU (ACJMKR_07460).
  D-Mannonate <=> 2-Dehydro-3-deoxy-D-gluconate. D-Mannonate <=> 2-Dehydro-3-deoxy-D-gluconate + H2O (R05606, EC 4.2.1.8). Catalysed by mannonate dehydratase: manD (ACJMKR_03420).
  D-Ribulose 5-phosphate <=> D-Xylulose 5-phosphate (R01529, EC 5.1.3.1). Catalysed by ribulose-phosphate 3-epimerase: rpe (ACJMKR_00540).

This pathway is Pentose and glucuronate interconversions - Candidiatus Paracoxiella cheracis.
KEGG pathway cchr00040
Class: Metabolism > Carbohydrate metabolism
